Organism: Trochodendron aralioides
Source: MapMan bin assignment (PLAZA 5.0)

Genes assigned to this bin (2):
- TAR374G0437
- TAR622G0784

MapMan bin: Cellular respiration > oxidative phosphorylation > NADH dehydrogenase complex > non-core modules > component CAL
Identifier: 2.4.1.4.11
Parent bin: Cellular respiration > oxidative phosphorylation > NADH dehydrogenase complex > non-core modules
